Lipopolysaccharide biosynthesis in Paraburkholderia tuberum

Class: Bacterial outer membrane biogenesis. Proteins placed by automatic annotation (unreviewed entries).

Member: 3-deoxy-8-phosphooctulonate synthase (EC 2.5.1.55). Genes: kdsA (SAMN05445850_0216, A0A1H0ZVX0)
  D-arabinose 5-phosphate + phosphoenolpyruvate + H2O = 3-deoxy-alpha-D-manno-2-octulosonate-8-phosphate + phosphate [RHEA:14053]
